MapMan bin: Multi-process regulation > Rop-GTPase regulatory system > RopGEF guanine nucleotide exchange factor activities > exchange factor (SWAP70)
Species: Capsicum annuum
Database: MapMan bin assignment (PLAZA 5.0)
Identifier: 27.4.3.3
Parent bin: Multi-process regulation > Rop-GTPase regulatory system > RopGEF guanine nucleotide exchange factor activities

Genes assigned to this bin (1):
- CAN.G237.1
